# Protein biosynthesis > organelle machinery > mitochondrial ribosome biogenesis > large ribosomal subunit proteome > component bL31m

Organism: Lotus japonicus
Source: MapMan bin assignment (MapMan store resource 543)

Genes assigned to this bin (1):
- lotjagi6g1v0327000

Identifier: 17.6.1.2.28
Parent bin: Protein biosynthesis > organelle machinery > mitochondrial ribosome biogenesis > large ribosomal subunit proteome
